A KEGG organism pathway
Organism: Halohasta litchfieldiae (Prokaryotes > Archaea > Methanobacteriota > Halohasta)
Derived from the reference map by orthology, which does not show that the pathway is active here.
Only part of this genome's gene assignments is listed here.

[Genes]
  halTADL_2740: transitional endoplasmic reticulum ATPase [K13525]
  halTADL_0724: Hsp20/alpha crystallin family protein [K13993]
  halTADL_0818: HSP20 family protein [K13993]

The pathway described above: Protein processing in endoplasmic reticulum - Halohasta litchfieldiae
KEGG pathway hae04141
Class: Genetic Information Processing > Folding, sorting and degradation
